Tyrosine metabolism - Paenibacillus kribbensis
KEGG pathway pkb00350
Organism: Paenibacillus kribbensis (Prokaryotes > Bacteria > Bacilli > Paenibacillus)
Projected from a reference pathway through KEGG orthologs, so not all of it need apply to this organism.
Class: Metabolism > Amino acid metabolism

## Reactions
L-Tyrosine <=> 3-(4-Hydroxyphenyl)pyruvate. L-Tyrosine + 2-Oxoglutarate <=> 3-(4-Hydroxyphenyl)pyruvate + L-Glutamate (R00734, EC 2.6.1.1, 2.6.1.9). Catalysed by aspartate aminotransferase: B4V02_12655; histidinol-phosphate aminotransferase: B4V02_10560.
3-Fumarylpyruvate => Pyruvate + Fumarate. 3-Fumarylpyruvate + H2O <=> Fumarate + Pyruvate (R01085, EC 3.7.1.20). Catalysed by fumarylpyruvate hydrolase: B4V02_16410.
3,4-Dihydroxyphenylethyleneglycol <=> 3,4-Dihydroxymandelaldehyde. 3,4-Dihydroxyphenylethyleneglycol + NAD+ <=> 3,4-Dihydroxymandelaldehyde + NADH + H+ (R04880, EC 1.1.1.1). Catalysed by acetaldehyde dehydrogenase / alcohol dehydrogenase: B4V02_09885; alcohol dehydrogenase, propanol-preferring: B4V02_23625; alcohol dehydrogenase: B4V02_21555.
